Pentose phosphate pathway in Ruegeria profundi

Class: Carbohydrate degradation. Proteins placed by automatic annotation (unreviewed entries).

Sub-pathway: D-ribose 5-phosphate from D-ribulose 5-phosphate (non-oxidative stage)
Step 1 of 1: ribose-5-phosphate isomerase (EC 5.3.1.6). Genes: rpiA (AVO44_06895, A0A0X3TW64)
  aldehydo-D-ribose 5-phosphate = D-ribulose 5-phosphate [RHEA:14657]

Sub-pathway: D-glyceraldehyde 3-phosphate and beta-D-fructose 6-phosphate from D-ribose 5-phosphate and D-xylulose 5-phosphate (non-oxidative stage)
Step 2 of 3: transaldolase (EC 2.2.1.2). Genes: tal (AVO44_13075, A0A0X3TSD9)
  D-sedoheptulose 7-phosphate + D-glyceraldehyde 3-phosphate = D-erythrose 4-phosphate + beta-D-fructose 6-phosphate [RHEA:17053]

Sub-pathway: D-ribulose 5-phosphate from D-glucose 6-phosphate (oxidative stage)
Step 1 of 3: glucose-6-phosphate dehydrogenase (NADP(+)) (EC 1.1.1.49); glucose-6-phosphate dehydrogenase [NAD(P)(+)] (EC 1.1.1.363). Genes: zwf (AVO44_12725, A0A0X3TS96), zwf (AVO44_01330, A0A0X3U3Z9)
  D-glucose 6-phosphate + NADP(+) = 6-phospho-D-glucono-1,5-lactone + NADPH + H(+) [RHEA:15841]
Step 2 of 3: 6-phosphogluconolactonase (EC 3.1.1.31). Genes: pgl (AVO44_01325, A0A0X3U8T0)
  6-phospho-D-glucono-1,5-lactone + H2O = 6-phospho-D-gluconate + H(+) [RHEA:12556]
Step 3 of 3: phosphogluconate dehydrogenase (NADP(+)-dependent, decarboxylating) (EC 1.1.1.44). Genes: AVO44_04715 (A0A0X3TZW0)
  6-phospho-D-gluconate + NADP(+) = D-ribulose 5-phosphate + CO2 + NADPH [RHEA:10116]
